NAD biosynthesis in Candidatus Niyogibacteria bacterium

Genome GCA_016432485.1 (Other_Bacteria); 4 of 9 orthologous groups present.

- PncB, Nicotinate phosphoribosyltransferase (COG1488; EC 6.3.4.21): HYY55_02040 (QQG46604.1, 413 aa)
- NadD, Nicotinate mononucleotide adenylyltransferase (COG1057; EC 2.7.7.18): HYY55_02045 (QQG46605.1, 457 aa)
- NadE, NAD+ synthase (COG0171; EC 6.3.1.5): HYY55_02030 (QQG46602.1, 691 aa)
- NadR3, Ribosylnicotinamide kinase (COG3172; EC 2.7.1.22): HYY55_00620 (QQG46338.1, 203 aa)
Not found in this genome: NadB (COG0029), NadA (COG0379), NadC (COG0157), NadR (COG1056), PncC (COG1546)
